RNA processing > RNA chaperone activities
Carica papaya, MapMan bin assignment (PLAZA 5.0)

Identifier: 16.7
Parent bin: RNA processing
Child terms with annotated genes: RNA processing > RNA chaperone activities > RNA chaperone (CSP) (3); RNA processing > RNA chaperone activities > RNA chaperone (LA/IRP2) (1)

RNA processing > RNA chaperone activities > RNA chaperone (CSP) (3):
Cpa.g.sc36.17, Cpa.g.sc37.170, Cpa.g.sc6.261

RNA processing > RNA chaperone activities > RNA chaperone (LA/IRP2) (1):
- Cpa.g.sc78.77
